Organism: Lactuca sativa
Source: MapMan bin assignment (PLAZA 5.0)

Genes assigned to this bin (4):
Lsat_1_v5_gn_5_69280, Lsat_1_v5_gn_1_80781, Lsat_1_v5_gn_6_83700, Lsat_1_v5_gn_3_11200

MapMan bin: Cytoskeleton organisation > nuclear dynamics > nuclear shape determination > regulatory factor (SUN3/4/5)
Identifier: 20.4.3.4
Parent bin: Cytoskeleton organisation > nuclear dynamics > nuclear shape determination
